Organism: Pseudoatta argentina. Proteins placed by automatic annotation (unreviewed entries).

Sub-pathway: UDP-alpha-D-xylose from UDP-alpha-D-glucuronate
Step 1 of 1: UDP-glucuronate decarboxylase (EC 4.1.1.35). Genes: Uxs1 (G6Z78_0000937, A0A836ERN7)
  UDP-alpha-D-glucuronate + H(+) = UDP-alpha-D-xylose + CO2 [RHEA:23916]

Pathway: UDP-alpha-D-xylose biosynthesis (nucleotide-sugar biosynthesis) in Pseudoatta argentina.
